A KEGG organism pathway
Organism: Paraburkholderia ginsengisoli (Prokaryotes > Bacteria > Betaproteobacteria > Paraburkholderia)
Genes are placed on KEGG's reference pathway by orthology. The organism may not use every step.

## Reaction sequence 1 (genes listed for only part of it)
1. GTP => 2,5-Diamino-6-(5-phospho-D-ribosylamino)pyrimidin-4(3H)-one. GTP + 4 H2O <=> Formate + 2,5-Diamino-6-(5-phospho-D-ribosylamino)pyrimidin-4(3H)-one + 2 Orthophosphate (R00425, EC 3.5.4.25). Catalysed by GTP cyclohydrolase II: ribA (I6I06_21675); 3,4-dihydroxy 2-butanone 4-phosphate synthase / GTP cyclohydrolase II: I6I06_15960.
2. 2,5-Diamino-6-(5-phospho-D-ribosylamino)pyrimidin-4(3H)-one => 5-Amino-6-(5'-phosphoribosylamino)uracil. 2,5-Diamino-6-(5-phospho-D-ribosylamino)pyrimidin-4(3H)-one + H2O <=> 5-Amino-6-(5'-phosphoribosylamino)uracil + Ammonia (R03459, EC 3.5.4.26). Catalysed by diaminohydroxyphosphoribosylaminopyrimidine deaminase / 5-amino-6-(5-phosphoribosylamino)uracil reductase: ribD (I6I06_15970).
3. 5-Amino-6-(5'-phosphoribosylamino)uracil => 5-Amino-6-(5'-phospho-D-ribitylamino)uracil. 5-Amino-6-(5'-phospho-D-ribitylamino)uracil + NADP+ <=> 5-Amino-6-(5'-phosphoribosylamino)uracil + NADPH + H+ (R03458, EC 1.1.1.193). Catalysed by diaminohydroxyphosphoribosylaminopyrimidine deaminase / 5-amino-6-(5-phosphoribosylamino)uracil reductase: ribD.
4. 5-Amino-6-(5'-phospho-D-ribitylamino)uracil => 5-Amino-6-(1-D-ribitylamino)uracil. Reaction R07280. No gene is listed for this step.
5. New starting compound: D-Ribulose 5-phosphate => L-3,4-Dihydroxybutan-2-one 4-phosphate. D-Ribulose 5-phosphate <=> L-3,4-Dihydroxybutan-2-one 4-phosphate + Formate (R07281, EC 4.1.99.12). Catalysed by 3,4-dihydroxy 2-butanone 4-phosphate synthase: ribB (I6I06_14775); 3,4-dihydroxy 2-butanone 4-phosphate synthase / GTP cyclohydrolase II: I6I06_15960.
6. 5-Amino-6-(1-D-ribitylamino)uracil + L-3,4-Dihydroxybutan-2-one 4-phosphate => 6,7-Dimethyl-8-(D-ribityl)lumazine. 5-Amino-6-(1-D-ribitylamino)uracil + L-3,4-Dihydroxybutan-2-one 4-phosphate <=> 6,7-Dimethyl-8-(D-ribityl)lumazine + 2 H2O + Orthophosphate (R04457, EC 2.5.1.78). Catalysed by 6,7-dimethyl-8-ribityllumazine synthase: I6I06_15955.
7. 6,7-Dimethyl-8-(D-ribityl)lumazine => Riboflavin. 2 6,7-Dimethyl-8-(D-ribityl)lumazine <=> Riboflavin + 5-Amino-6-(1-D-ribitylamino)uracil (R00066, EC 2.5.1.9). Catalysed by riboflavin synthase: I6I06_15965.
8. Riboflavin => FMN. ATP + Riboflavin <=> ADP + FMN (R00549, EC 2.7.1.26). Catalysed by riboflavin kinase / FMN adenylyltransferase: I6I06_15610.
9. FMN => FAD. ATP + FMN <=> Diphosphate + FAD (R00161, EC 2.7.7.2). Catalysed by riboflavin kinase / FMN adenylyltransferase: I6I06_15610.

## Further reactions
* FMN => Reduced FMN. Reduced FMN + NAD+ <=> FMN + NADH + H+ (R05705, EC 1.5.1.36). Catalysed by flavin reductase (NADH): hpaC (I6I06_03785).
* Reduced FMN => Dimethylbenzimidazole. Reduced FMN + Oxygen <=> Dimethylbenzimidazole + D-Erythrose 4-phosphate + H2O (R09083, EC 1.13.11.79). Catalysed by 5,6-dimethylbenzimidazole synthase: bluB (I6I06_21750).
* Dimethylallyl phosphate + Reduced FMN => Prenylated FMNH2. Dimethylallyl phosphate + Reduced FMN <=> Prenylated FMNH2 + Orthophosphate (R11225, EC 2.5.1.129). Catalysed by flavin prenyltransferase: I6I06_13785.
* FMN => Reduced FMN. Reduced FMN + NADP+ <=> FMN + NADPH + H+ (R05706, EC 1.5.1.38). Catalysed by FMN reductase: I6I06_24375.
* Riboflavin => Reduced riboflavin. Reduced riboflavin + NAD+ <=> Riboflavin + NADH + H+ (R09750, EC 1.5.1.36). Catalysed by flavin reductase (NADH): hpaC.
* FAD => FADH2. FADH2 + NAD+ <=> FAD + NADH + H+ (R09748, EC 1.5.1.36). Catalysed by flavin reductase (NADH): hpaC.
* Dimethylallyl diphosphate => Dimethylallyl phosphate. Dimethylallyl diphosphate + H2O <=> Dimethylallyl phosphate + Orthophosphate (R12896, EC 3.6.1.-). Catalysed by ADP-ribose diphosphatase: I6I06_06710.

Name of this pathway: Riboflavin metabolism - Paraburkholderia ginsengisoli
KEGG pathway pgis00740
Class: Metabolism > Metabolism of cofactors and vitamins
